GDP-L-fucose biosynthesis via de novo pathway in Clostridium sulfidigenes

Class: Nucleotide-sugar biosynthesis. Proteins placed by automatic annotation (unreviewed entries).

Sub-pathway: GDP-L-fucose from GDP-alpha-D-mannose
Step 2 of 2: GDP-L-fucose synthase (EC 1.1.1.271). Genes: fcl (IO99_04925, A0A084JF79)
  GDP-beta-L-fucose + NADP(+) = GDP-4-dehydro-alpha-D-rhamnose + NADPH + H(+) [RHEA:18885]
